Organism: Erigeron canadensis
Source: MapMan bin assignment (PLAZA 5.0)

Genes assigned to this bin (2):
- ECA233G1076
- ECA238G1287

MapMan bin: Chromatin organisation > DNA methylation > RNA-directed DNA methylation (RdDM) pathway > DNA methylation accessory complex (DDR) > component DMS3
Identifier: 12.5.1.14.2
Parent bin: Chromatin organisation > DNA methylation > RNA-directed DNA methylation (RdDM) pathway > DNA methylation accessory complex (DDR)
